Nucleotide excision repair - Elaeis guineensis (African oil palm)
KEGG pathway egu03420
Organism: Elaeis guineensis (African oil palm) (Eukaryotes > Plants > Monocots > Palm family)
Projected from a reference pathway through KEGG orthologs, so not all of it need apply to this organism.
Class: Genetic Information Processing > Replication and repair

Genes
- 105033029: DNA polymerase I A, chloroplastic isoform X1 [K02335; EC 2.7.7.7]
- 105056281: RING-box protein 1a [K03868; EC 2.3.2.32]
- 105058733: RING-box protein 1a [K03868; EC 2.3.2.32]
- 105046728: cullin-4 [K10609]
- 105059632: cullin-4-like isoform X1 [K10609]
- 105033280: DNA damage-binding protein 1a [K10610]
- 105059787: DNA damage-binding protein 1a [K10610]
- 105046232: DNA damage-binding protein 2 isoform X1 [K10140]
- 105053183: DNA repair protein RAD4 isoform X1 [K10838]
- 105034003: ubiquitin receptor RAD23d isoform X1 [K10839]
- 105041073: ubiquitin receptor RAD23c isoform X1 [K10839]
- 105048512: ubiquitin receptor RAD23d isoform X1 [K10839]
- 105050755: ubiquitin receptor RAD23b [K10839]
- 105035290: WD repeat-containing protein ATCSA-1 isoform X1 [K10570]
- 105051054: DNA excision repair protein CSB isoform X1 [K10841]
- 105040903: UV-stimulated scaffold protein [K23720]
- 105055141: DNA-directed RNA polymerase II subunit RPB1 [K03006; EC 2.7.7.6]
- 105059668: DNA-directed RNA polymerase II subunit RPB1 [K03006; EC 2.7.7.6]
- 105044174: LOW QUALITY PROTEIN: DNA-directed RNA polymerase II subunit RPB2 [K03010; EC 2.7.7.6]
- 105060985: DNA-directed RNA polymerases II, IV and V subunit 3 isoform X1 [K03011]
- 105058909: DNA-directed RNA polymerase II subunit 4 [K03012]
- 105060763: DNA-directed RNA polymerases IV and V subunit 4 [K03012]
- 105045456: DNA-directed RNA polymerases II and IV subunit 5A isoform X2 [K03013]
- 105045524: DNA-directed RNA polymerases II and IV subunit 5A [K03013]
- 105045542: DNA-directed RNA polymerase V subunit 5A isoform X1 [K03013]
- 105050256: DNA-directed RNA polymerases II and IV subunit 5A [K03013]
- 105051377: DNA-directed RNA polymerases II and IV subunit 5A [K03013]
- 105043406: DNA-directed RNA polymerases II, IV and V subunit 6A [K03014]
- 105059413: DNA-directed RNA polymerases II, IV and V subunit 6A isoform X1 [K03014]
- 105054705: DNA-directed RNA polymerase II subunit RPB7 [K03015]
- 105059347: DNA-directed RNA polymerase II subunit RPB7 [K03015]
- 105060651: DNA-directed RNA polymerases II, IV and V subunit 8B [K03016]
- 105045041: DNA-directed RNA polymerases II, IV and V subunit 9A [K03017]
- 105052594: DNA-directed RNA polymerases II, IV and V subunit 9A [K03017]
- 105054337: DNA-directed RNA polymerases II, IV and V subunit 9A [K03017]
- 105056699: DNA-directed RNA polymerases II, IV and V subunit 9A [K03017]
- 140852427: DNA-directed RNA polymerases II, IV and V subunit 9A-like [K03017]
- 140858108: DNA-directed RNA polymerases II, IV and V subunit 9A-like [K03017]
- 109506288: DNA-directed RNA polymerase subunit 10-like protein [K03007]
- 105042794: DNA-directed RNA polymerases II, IV and V subunit 12 [K03009]
- 105034621: DNA-directed RNA polymerases II, IV and V subunit 11-like [K03008]
- 105053143: DNA-directed RNA polymerases II, IV and V subunit 11 isoform X1 [K03008]
- 105060439: cyclin-dependent kinase D-1 [K02202; EC 2.7.11.22, 2.7.11.23]
- 105033574: uncharacterized protein [K10842]
- 105041348: uncharacterized protein [K10842]
- 105054955: general transcription and DNA repair factor IIH helicase/translocase subunit XPB1 isoform X1 [K10843; EC 5.6.2.4]
- 105039800: general transcription and DNA repair factor IIH helicase subunit XPD [K10844; EC 5.6.2.3]
- 105039254: general transcription and DNA repair factor IIH subunit TFB1-1 isoform X2 [K03141]
- 105050366: general transcription and DNA repair factor IIH subunit TFB1-1 isoform X1 [K03141]
- 105043197: general transcription factor IIH subunit 2 [K03142]
- 105041337: LOW QUALITY PROTEIN: general transcription and DNA repair factor IIH subunit TFB4 [K03143]
- 105059003: general transcription and DNA repair factor IIH subunit TFB2 isoform X1 [K03144]
- 140850836: general transcription and DNA repair factor IIH subunit TFB2-like isoform X1 [K03144]
- 105060440: DNA repair protein UVH3 isoform X1 [K10846]
- 105044402: replication protein
- 105056091: LOW QUALITY PROTEIN: replication protein
- 109505580: replication protein
- 105035014: replication protein
- 105050800: replication protein
- 105055410: replication protein
- 105039914: replication protein
- 105052578: replication protein
- 105043789: DNA repair endonuclease UVH1 isoform X1 [K10848; EC 3.1.-.-]
- 105043469: DNA excision repair protein ERCC-1 [K10849]
- 105051804: LOW QUALITY PROTEIN: DNA polymerase delta catalytic subunit [K02327; EC 2.7.7.7]
- 105053504: DNA polymerase delta small subunit isoform X2 [K02328]
- 105040593: uncharacterized protein isoform X1 [K03504]
- 105053523: uncharacterized protein [K03505]
- 105059462: uncharacterized protein [K03505]
- 105035197: LOW QUALITY PROTEIN: DNA polymerase epsilon catalytic subunit [K02324; EC 2.7.7.7]
- 105041903: DNA polymerase epsilon subunit
- 140856483: DNA polymerase epsilon subunit B-like [K02325; EC 2.7.7.7]
- 105033758: DNA polymerase II subunit B4 isoform X1 [K02326; EC 2.7.7.7]
- 105049709: DNA polymerase II subunit B4 [K02326; EC 2.7.7.7]
- 105046296: proliferating cell nuclear antigen [K04802]
- 105050563: proliferating cell nuclear antigen [K04802]
- 105054821: proliferating cell nuclear antigen isoform X2 [K04802]
- 105042420: replication factor [K10754]
